Nucleotide interconversion in Acidaminococcus massiliensis Marseille P2828
Subsystem of AGORA2 Acidaminococcus massiliensis Marseille P2828, a genome-scale metabolic model of Acidaminococcus massiliensis Marseille P2828, version 2.01. It holds 43 reactions and 26 genes.

reaction | equation | compartment | EC | gene rule | PMID
ADK1: Adenylate Kinase | AMP + ATP <-> 2 ADP | cytosol | 2.7.4.3 | BQ2657_RS03830 | -
ADK10: adenylate kinase (dTTP) | AMP + dTTP <-> ADP + dTDP | cytosol | - | - | -
ADK2: adenylate kinase (Inorganic triphosphate) | AMP + triphosphate(5-) <-> ADP + Diphosphate | cytosol | 2.7.4.3 | BQ2657_RS03830 | -
ADPRDP: ADPribose Diphosphatase | ADPribose + H2O -> AMP + 2 H+ + alpha-D-Ribose 5-phosphate | cytosol | 3.6.1.13 | BQ2657_RS08500 | -
BPNT: 3, 5-Bisphosphate Nucleotidase | H2O + adenosine 3,5-bismonophosphate(4-) -> AMP + phosphate | cytosol | 3.1.3.7, 3.1.3.97 | - | -
CTPS1: CTP Synthase (NH3) | ATP + Ammonium + UTP -> ADP + CTP + 2 H+ + phosphate | cytosol | 6.3.4.2 | BQ2657_RS05855 | -
NTPP4: Nucleoside triphosphate pyrophosphorylase (ctp) | CTP + H2O -> CMP + H+ + Diphosphate | cytosol | 3.6.1.65, 3.6.1.8, 3.6.1.9 | mazG [BQ2657_RS05875] | -
RNTR3: ribonucleoside-triphosphate reductase (CTP) | CTP + Reduced thioredoxin -> dCTP + H2O + Oxidized thioredoxin | cytosol | 1.17.4.2 | BQ2657_RS08760 or nrdD [BQ2657_RS04640] | -
CYTK1: Cytidylate Kinase (CMP) | ATP + CMP <-> ADP + CDP | cytosol | 2.7.4.14, 2.7.4.25 | cmk [BQ2657_RS08250] | -
CYTK2: Cytidylate Kinase (dCMP) | ATP + dCMP <-> ADP + dCDP | cytosol | 2.7.4.13, 2.7.4.14, 2.7.4.25 | cmk [BQ2657_RS08250] | -
INSH: Inosine hydrolase | H2O + Inosine -> Hypoxanthine + D-ribose | cytosol | 3.2.2.8 | BQ2657_RS11945 | -
HXAND: hypoxanthine dehydrogenase | H2O + Hypoxanthine + NAD+ -> H+ + NADH + Xanthine | cytosol | 1.17.1.4 | BQ2657_RS04385 or BQ2657_RS04380 or BQ2657_RS04375 | -
NTD6: 5-Nucleotidase (dAMP) | dAMP(2-) + H2O -> 2-deoxyadenosine + phosphate | cytosol | 3.1.3.5, 3.1.3.89 | BQ2657_RS08390 or (BQ2657_RS01775 or BQ2657_RS01780) | -
NTD7: 5-Nucleotidase (AMP) | AMP + H2O -> Adenosine + phosphate | cytosol | 3.1.3.5 | BQ2657_RS08390 | -
PUNP1: Purine-Nucleoside Phosphorylase (Adenosine) | Adenosine + phosphate <-> Adenine + alpha-D-Ribose 1-phosphate | cytosol | 2.4.2.1 | - | -
NTP3: nucleoside-triphosphatase (GTP) | GTP + H2O -> GDP + H+ + phosphate | cytosol | 3.6.1.15, 3.6.1.5, 3.6.5.1 | rsgA [BQ2657_RS01145] | -
NTPP10: Nucleoside Triphosphate Pyrophosphorylase (dITP) | dITP(4-) + H2O -> 2-deoxyinosine 5-phosphate(2-) + H+ + Diphosphate | cytosol | 3.6.1.-, 3.6.1.66 | rdgB [BQ2657_RS07690] | -
NTPP11: Nucleoside Triphosphate Pyrophosphorylase (XTP) | H2O + XTP -> H+ + Diphosphate + Xanthosine 5-phosphate | cytosol | 3.6.1.19 | rdgB [BQ2657_RS07690] | -
GMPS2: GMP Synthase | ATP + L-glutamine + H2O + Xanthosine 5-phosphate -> AMP + L-glutamate + GMP + 2 H+ + Diphosphate | cytosol | 6.3.5.2 | guaA [BQ2657_RS07595] or guaA [BQ2657_RS07595] | -
GK1: Guanylate Kinase (GMP:ATP) | ATP + GMP <-> ADP + GDP | cytosol | 2.7.4.8 | gmk [BQ2657_RS10750] | -
GK2: guanylate kinase (GMPdATP) | dATP + GMP <-> dADP + GDP | cytosol | 2.7.4.8 | gmk [BQ2657_RS10750] | -
r0345: ATP:AMP Phosphotransferase Ec:2.7.4.11 | ATP + dAMP(2-) <-> ADP + dADP | cytosol | 2.7.4.11 | BQ2657_RS03830 | -
NTD9: 5-Nucleotidase (GMP) | GMP + H2O -> Guanosine + phosphate | cytosol | 3.1.3.5 | BQ2657_RS08390 or (BQ2657_RS01775 or BQ2657_RS01780) | -
GNNUC: Guanosine ribohydrolase | Guanosine + H2O -> Guanine + D-ribose | cytosol | 3.2.2.1 | BQ2657_RS11945 | -
NTD10: 5-Nucleotidase (XMP) | H2O + Xanthosine 5-phosphate -> phosphate + xanthosine | cytosol | 3.1.3.5 | BQ2657_RS08390 or (BQ2657_RS01780 or BQ2657_RS01775) | -
XTSNH: Xanthosine hydrolase | H2O + xanthosine -> D-ribose + Xanthine | cytosol | 3.2.2.8 | BQ2657_RS11945 | -
NTPP6: Nucleoside triphosphate pyrophosphorylase (atp) | ATP + H2O -> AMP + H+ + Diphosphate | cytosol | 3.6.1.8, 3.6.1.9 | mazG [BQ2657_RS05875] | -
NTPP7: Nucleoside triphosphate pyrophosphorylase (dttp) | dTTP + H2O -> dTMP + H+ + Diphosphate | cytosol | 3.6.1.19 | mazG [BQ2657_RS05875] | -
DTMPK: DTMP Kinase | ATP + dTMP -> ADP + dTDP | cytosol | 2.7.4.12, 2.7.4.13, 2.7.4.9 | tmk [BQ2657_RS11900] | -
NTPP8: Nucleoside triphosphate pyrophosphorylase (utp) | H2O + UTP -> H+ + Diphosphate + UMP | cytosol | 3.6.1.8, 3.6.1.9 | mazG [BQ2657_RS05875] | -
UMPK: UMP Kinase | ATP + UMP <-> ADP + UDP | cytosol | 2.7.4.14, 2.7.4.22, 2.7.4.4 | pyrH [BQ2657_RS06565] | -
NTPP9: Nucleoside Triphosphate Pyrophosphorylase (ITP) | H2O + ITP(3-) -> H+ + IMP + Diphosphate | cytosol | 3.6.1.-, 3.6.1.8, 3.6.1.9 | rdgB [BQ2657_RS07690] | -
ADSS: Adenylosuccinate Synthase | L-aspartate + GTP + IMP -> N6-(1,2-Dicarboxyethyl)-AMP + GDP + 2 H+ + phosphate | cytosol | 6.3.4.4 | BQ2657_RS00190 | -
IMPD: IMP Dehydrogenase | H2O + IMP + NAD+ -> H+ + NADH + Xanthosine 5-phosphate | cytosol | 1.1.1.205 | BQ2657_RS10395 | -
PPGPPDP: guanosine-3,5-bis(diphosphate) 3-diphosphatase | H2O + Guanosine 3,5-bis(diphosphate) -> GDP + Diphosphate | cytosol | 3.1.7.2 | BQ2657_RS06145 or BQ2657_RS10620 | -
RNDR2: Ribonucleoside-Diphosphate Reductase (GDP) | GDP + Reduced thioredoxin -> dGDP + H2O + Oxidized thioredoxin | cytosol | 1.17.4.1 | trxA [BQ2657_RS08595] or BQ2657_RS10870 | -
DGK1: Deoxyguanylate Kinase (dGMP:ATP) | ATP + dGMP <-> ADP + dGDP | cytosol | 2.7.4.12, 2.7.4.13, 2.7.4.8 | gmk [BQ2657_RS10750] | -
RNTR1: ribonucleoside-triphosphate reductase (ATP) | ATP + Reduced thioredoxin -> dATP + H2O + Oxidized thioredoxin | cytosol | 1.17.4.2 | nrdD [BQ2657_RS04640] or BQ2657_RS08760 | -
RNTR2: ribonucleoside-triphosphate reductase (GTP) | GTP + Reduced thioredoxin -> dGTP + H2O + Oxidized thioredoxin | cytosol | 1.17.4.2 | nrdD [BQ2657_RS04640] or BQ2657_RS08760 | -
NTPP1: Nucleoside triphosphate pyrophosphorylase (dgtp) | dGTP + H2O -> dGMP + H+ + Diphosphate | cytosol | 3.6.1.-, 3.6.1.19, 3.6.1.9 | mazG [BQ2657_RS05875] | -
NTD8: 5-Nucleotidase (dGMP) | dGMP + H2O -> Deoxyguanosine + phosphate | cytosol | 3.1.3.5, 3.1.3.89 | BQ2657_RS08390 or (BQ2657_RS01775 or BQ2657_RS01780) | -
RNTR4: ribonucleoside-triphosphate reductase (UTP) | Reduced thioredoxin + UTP -> dUTP + H2O + Oxidized thioredoxin | cytosol | 1.17.4.2 | BQ2657_RS08760 or nrdD [BQ2657_RS04640] | -
URIDK3: ATP:dUMP Phosphotransferase | ATP + dUMP <-> ADP + dUDP | cytosol | 3.2.1.18 | tmk [BQ2657_RS11900] | -